Organism: Xenorhabdus eapokensis. Proteins placed by automatic annotation (unreviewed entries).

Member: enoyl-[acyl-carrier-protein] reductase (NADH) (EC 1.3.1.9). Genes: Xedl_00299 (A0A1Q5TZZ8)
  a 2,3-saturated acyl-[ACP] + NAD(+) = a (2E)-enoyl-[ACP] + NADH + H(+) [RHEA:10240]
Member: beta-ketoacyl-[acyl-carrier-protein] synthase III (EC 2.3.1.180). Genes: fabH (Xedl_00109, A0A1Q5TZH8)
  malonyl-[ACP] + acetyl-CoA + H(+) = 3-oxobutanoyl-[ACP] + CO2 + CoA [RHEA:12080]
Member: 3-hydroxyacyl-[acyl-carrier-protein] dehydratase (EC 4.2.1.59); trans-2-decenoyl-[acyl-carrier-protein] isomerase (EC 5.3.3.14). Genes: fabA (Xedl_00584, A0A1Q5TYQ2)
  a (3R)-hydroxyacyl-[ACP] = a (2E)-enoyl-[ACP] + H2O [RHEA:13097]
  (3R)-hydroxydecanoyl-[ACP] = (2E)-decenoyl-[ACP] + H2O [RHEA:41860]
  (2E)-decenoyl-[ACP] = (3Z)-decenoyl-[ACP] [RHEA:23568]
Member: 3-oxoacyl-[acyl-carrier-protein] reductase (EC 1.1.1.100). Genes: Xedl_00111 (A0A1Q5TZI4)
  a (3R)-hydroxyacyl-[ACP] + NADP(+) = a 3-oxoacyl-[ACP] + NADPH + H(+) [RHEA:17397]
Member: beta-ketoacyl-[acyl-carrier-protein] synthase I (EC 2.3.1.41). Genes: Xedl_01376 (A0A1Q5TUF1)
  a fatty acyl-[ACP] + malonyl-[ACP] + H(+) = a 3-oxoacyl-[ACP] + holo-[ACP] + CO2 [RHEA:22836]
  (3Z)-decenoyl-[ACP] + malonyl-[ACP] + H(+) = 3-oxo-(5Z)-dodecenoyl-[ACP] + holo-[ACP] + CO2 [RHEA:54940]
Member: beta-ketoacyl-[acyl-carrier-protein] synthase I (EC 2.3.1.41); beta-ketoacyl-[acyl-carrier-protein] synthase II (EC 2.3.1.179). Genes: Xedl_00113 (A0A1Q5TZI1)
  a fatty acyl-[ACP] + malonyl-[ACP] + H(+) = a 3-oxoacyl-[ACP] + holo-[ACP] + CO2 [RHEA:22836]
  (9Z)-hexadecenoyl-[ACP] + malonyl-[ACP] + H(+) = 3-oxo-(11Z)-octadecenoyl-[ACP] + holo-[ACP] + CO2 [RHEA:55040]
Member: [acyl-carrier-protein] S-malonyltransferase (EC 2.3.1.39). Genes: Xedl_00110 (A0A1Q5TZH5)
  holo-[ACP] + malonyl-CoA = malonyl-[ACP] + CoA [RHEA:41792]
Other members. Genes: Xedl_03424 (A0A1Q5TIQ7), Xedl_01806 (A0A1Q5TSM8), acpP (Xedl_00112, A0A1Q5TZJ6)

Pathway: fatty acid biosynthesis (lipid metabolism) in Xenorhabdus eapokensis.
